Flagellar assembly - Oceanimonas pelagia
KEGG pathway ope02040
Organism: Oceanimonas pelagia (Prokaryotes > Bacteria > other Gammaproteobacteria > Oceanimonas)
Projected from a reference pathway through KEGG orthologs, so not all of it need apply to this organism.
Class: Cellular Processes > Cell motility

[Genes]
  fliE (PU634_03110): flagellar hook-basal body complex protein FliE [K02408]
  fliF (PU634_03115): flagellar basal-body MS-ring/collar protein FliF [K02409]
  fliG (PU634_03120): flagellar motor switch protein FliG [K02410]
  fliH (PU634_03125): flagellar assembly protein FliH [K02411]
  fliI (PU634_03130): flagellar protein export ATPase FliI [K02412; EC 7.4.2.8]
  fliJ (PU634_03135): flagellar export protein FliJ [K02413]
  PU634_14770: flagellar basal body-associated FliL family protein [K02415]
  PU634_03145: flagellar basal body-associated FliL family protein [K02415]
  fliM (PU634_03150): flagellar motor switch protein FliM [K02416]
  fliN (PU634_03155): flagellar motor switch protein FliN [K02417]
  fliO (PU634_03160): flagellar biosynthetic protein FliO [K02418]
  fliP (PU634_03165): flagellar type III secretion system pore protein FliP [K02419]
  fliQ (PU634_03170): flagellar biosynthesis protein FliQ [K02420]
  fliR (PU634_03175): flagellar biosynthetic protein FliR [K02421]
  flhA (PU634_03185): flagellar biosynthesis protein FlhA [K02400]
  flhB (PU634_03180): flagellar biosynthesis protein FlhB [K02401]
  flgA (PU634_02925): flagellar basal body P-ring formation chaperone FlgA [K02386]
  flgB (PU634_02940): flagellar basal body rod protein FlgB [K02387]
  flgC (PU634_02945): flagellar basal body rod protein FlgC [K02388]
  PU634_02950: flagellar hook assembly protein FlgD [K02389]
  PU634_02960: flagellar hook-basal body complex protein [K02390]
  PU634_02965: flagellar basal body rod protein FlgF [K02391]
  flgG (PU634_02970): flagellar basal-body rod protein FlgG [K02392]
  flgH (PU634_02975): flagellar basal body L-ring protein FlgH [K02393]
  PU634_02980: flagellar basal body P-ring protein FlgI [K02394]
  flgJ (PU634_02985): flagellar assembly peptidoglycan hydrolase FlgJ [K02395]
  flgK (PU634_02990): flagellar hook-associated protein FlgK [K02396]
  flgL (PU634_02995): flagellar hook-associated protein FlgL [K02397]
  PU634_02910: LPP20 family lipoprotein [K09860]
  PU634_13270: flagellar protein MotX [K21217]
  PU634_08140: OmpA family protein [K21218]
  fliD (PU634_03080): flagellar filament capping protein FliD [K02407]
  fliS (PU634_03090): flagellar export chaperone FliS [K02422]
  pomA (PU634_11660): flagellar motor protein PomA [K02556]
  PU634_03225: flagellar motor protein [K02556]
  PU634_11655: flagellar motor protein MotB [K02557]
  PU634_03230: flagellar motor protein MotB [K02557]
  flgM (PU634_02920): flagellar biosynthesis anti-sigma factor FlgM [K02398]
  flgN (PU634_02915): flagellar export chaperone FlgN [K02399]
  rpoD (PU634_01200): RNA polymerase sigma factor RpoD [K03086]
  PU634_03095: sigma-54 dependent transcriptional regulator [K10941]
  PU634_13830: RNA polymerase factor sigma-54 [K03092]
  PU634_03105: sigma-54 dependent transcriptional regulator [K10943]
  PU634_03200: RNA polymerase sigma factor FliA [K02405]
